One subsystem of AGORA2 Virgibacillus massiliensis Vm 5, a genome-scale metabolic model of Virgibacillus massiliensis Vm 5, version 2.01: 4 reactions and 3 genes.

1. galactarate dehydratase, EC 4.2.1.42
   D-Galactarate → 5-Dehydro-4-deoxy-D-glucarate + Water  (cytosol)
   Genes: BN990_RS17300

2. 5-Dehydro-4-deoxy-D-glucarate hydro-lyase (decarboxylating), irreversible
   5-Dehydro-4-deoxy-D-glucarate + proton → 2,5-Dioxopentanoate + Carbon dioxide + Water  (cytosol)
   Genes: BN990_RS17335

3. glucarate dehydratase, EC 4.2.1.40
   D-glucarate(2-) → 5-Dehydro-4-deoxy-D-glucarate + Water  (cytosol)
   Genes: BN990_RS17310

4. D-glucarate hydro-lyase, EC 4.2.1.40
   D-glucarate(2-) → 2-Dehydro-3-deoxy-D-glucarate + Water  (cytosol)
   Genes: BN990_RS17310

Genes: BN990_RS17335, BN990_RS17300, BN990_RS17310

Subsystem: Ascorbate and aldarate metabolism